Carbohydrate-active enzymes of one genome, by CAZy family (locus or protein name [GenBank protein]).
Glycoside Hydrolases (GH) in 49 proteins; GlycosylTransferases (GT) in 50 proteins; Carbohydrate Esterases (CE) in 6 proteins; Carbohydrate-Binding Modules (CBM) in 7 proteins

GH1
  NCTC9702_01374 (Ascb_2) (fragment) [VED34207.1]
  NCTC9702_01373 (Ascb_1) (fragment) [VED34206.1]
  NCTC9702_01135 (BglA) [VED33977.1]
GH2
  NCTC9702_00778 (EbgA) [VED33390.1]
  NCTC9702_04522 (LacZ) [VED37208.1]
  NCTC9702_02830 (UidA) [VED35590.1]
GH3
  NCTC9702_02060 (BglX) [VED34863.1]
  NCTC9702_03563 (NagZ) [VED36285.1]
GH4
  NCTC9702_00024 (AglB) [VED31836.1]
  NCTC9702_05487 (MelA) [VED38134.1]
  NCTC9702_02680 (CelF) [VED35448.1]
GH8
  NCTC9702_00238 (YhjM) [VED32251.1]
GH13
  NCTC9702_00398 (Glgb_3) (fragment) [VED32683.1]
  NCTC9702_00178 (MalS) [VED32140.1]
  NCTC9702_02401 (Amya_2) (fragment) [VED35179.1]
  NCTC9702_02400 (Amya_1) (fragment) [VED35178.1]
  NCTC9702_04462 (Malz_1) (fragment) [VED37148.1]
  NCTC9702_05197 (TreC) [VED37854.1]
GH23
  NCTC9702_01543 (MltF) [VED34361.1]
  NCTC9702_01073 (MltC) [VED33917.1]
  NCTC9702_04983 (SlT) [VED37646.1]
  NCTC9702_03469 (EmtA) [VED36192.1]
GH23+CBM50+CBM50
  NCTC9702_04713 (MltD) [VED37392.1]
GH24
  NCTC9702_02314 (Ydfq_1) [VED35094.1]
  NCTC9702_03183 [VED35932.1]
  NCTC9702_03342 (Ydfq_2) [VED36080.1]
  NCTC9702_02906 [VED35663.1]
GH25
  NCTC9702_02106 (YegX) [VED34906.1]
GH31
  NCTC9702_00082 (Yici_1) [VED31947.1]
  NCTC9702_05766 (Yici_2) [VED38388.1]
GH37
  NCTC9702_00258 (TreF) (fragment) [VED32293.1]
  NCTC9702_03460 (TreA) [VED36183.1]
GH63
  NCTC9702_00773 (Ygjk_2) (fragment) [VED33380.1]
  NCTC9702_00772 (Ygjk_1) (fragment) [VED33377.1]
GH73
  NCTC9702_03597 (FlgJ) [VED36317.1]
GH77
  NCTC9702_00425 (Malq_3) (fragment) [VED32738.1]
  NCTC9702_00424 (Malq_2) (fragment) [VED32736.1]
GH102
  NCTC9702_01253 (MltA) (fragment) [VED34089.1]
GH103
  NCTC9702_01390 (MltB) [VED34223.1]
GH104
  NCTC9702_03976 (fragment) [VED36687.1]
  NCTC9702_03977 (fragment) [VED36688.1]
GH127
  NCTC9702_00160 (Ybl149) [VED32100.1]
GH186
  NCTC9702_03631 (MdoG) [VED36351.1]
  NCTC9702_03092 (MdoD) [VED35845.1]
GHnc
  NCTC9702_00179 (BaX) [VED32142.1]
  NCTC9702_01202 [VED34043.1]
  NCTC9702_03574 (YceG) [VED36296.1]
GT1
  NCTC9702_01029 (OleD) [VED33870.1]
GT2
  NCTC9702_00234 (Bcsa_2) [VED32243.1]
  NCTC9702_00125 (Hyad_1) [VED32033.1]
  NCTC9702_00341 [VED32570.1]
  NCTC9702_01907 (YfbF) [VED34712.1]
  NCTC9702_04504 (IcaA) [VED37190.1]
  NCTC9702_02154 (WcaA) [VED34949.1]
  NCTC9702_03946 (YfdH) [VED36657.1]
  NCTC9702_03630 (ModH) [VED36350.1]
  NCTC9702_02158 (WcaE) [VED34953.1]
GT2+GT25
  NCTC9702_04650 [VED37331.1]
GT4
  NCTC9702_00117 (RfaK) [VED32016.1]
  NCTC9702_00112 (RfaG) [VED32005.1]
  NCTC9702_05125 (MshA) [VED37784.1]
  NCTC9702_02156 (WcaC) [VED34951.1]
  NCTC9702_02169 (WcaL) [VED34964.1]
  NCTC9702_02163 (WcaI) [VED34958.1]
  NCTC9702_02174 (WbaD) [VED34968.1]
GT5
  NCTC9702_00401 (GlgA) [VED32689.1]
GT8
  NCTC9702_00116 (RfaJ) [VED32014.1]
  NCTC9702_00114 (RfaI) [VED32010.1]
GT9
  NCTC9702_00120 (RfaF) [VED32023.1]
  NCTC9702_00119 (RfaC) [VED32021.1]
  NCTC9702_00111 (WaaQ) [VED32003.1]
GT19
  NCTC9702_04745 (LpxB) [VED37417.1]
GT20
  NCTC9702_02486 (OtsA) [VED35259.1]
GT26
  NCTC9702_05871 (RffM) [VED38477.1]
GT28
  NCTC9702_04864 (Murg_1) (fragment) [VED37533.1]
  NCTC9702_04865 (Murg_2) (fragment) [VED37534.1]
GT30
  NCTC9702_00109 (KdtA) [VED32001.1]
GT35
  NCTC9702_00421 (Malp_2) (fragment) [VED32729.1]
  NCTC9702_00422 (Malp_3) (fragment) [VED32731.1]
  NCTC9702_00402 (GlgP) [VED32691.1]
  NCTC9702_00420 (Malp_1) (fragment) [VED32727.1]
GT51
  NCTC9702_00631 (MtgA) [VED33124.1]
  NCTC9702_01596 (PbpC) [VED34409.1]
  NCTC9702_00450 (Mrca_2) (fragment) [VED32790.1]
  NCTC9702_04785 (Mrcb_1) (fragment) [VED37456.1]
  NCTC9702_04786 (Mrcb_2) (fragment) [VED37457.1]
GT56
  NCTC9702_05873 (RffT) [VED38479.1]
GT83
  NCTC9702_01903 (Arnt_2) (fragment) [VED34708.1]
  NCTC9702_01902 (Arnt_1) (fragment) [VED34707.1]
GT107
  NCTC9702_00938 [VED33693.1]
GT107+GT107
  NCTC9702_00937 (KpsC) (fragment) [VED33691.1]
GT119
  NCTC9702_04178 (MrdB) [VED36874.1]
  NCTC9702_04867 (Ftsw_2) [VED37536.1]
  NCTC9702_04866 (Ftsw_1) [VED37535.1]
GT120
  NCTC9702_05872 (WecF) [VED38478.1]
GT121
  NCTC9702_00118 (RfaL) [VED32019.1]
CE8
  NCTC9702_04015 (Ybhc_2) [VED36726.1]
CE9
  NCTC9702_00708 (AgaA) [VED33253.1]
  NCTC9702_04128 (NagA) [VED36832.1]
CE11
  NCTC9702_04855 (Lpxc_1) (fragment) [VED37524.1]
  NCTC9702_04856 (Lpxc_2) (fragment) [VED37525.1]
CEnc
  NCTC9702_05064 (YjhS) [VED37724.1]
CBM34
  NCTC9702_04463 (Malz_2) [VED37149.1]
CBM48+GH13
  NCTC9702_00397 (Glgb_2) (fragment) [VED32681.1]
  NCTC9702_00399 (GlgX) [VED32685.1]
CBM50
  NCTC9702_01431 (YgaU) [VED34258.1]
  NCTC9702_01174 (YgeR) [VED34016.1]
  NCTC9702_02525 (LytM) [VED35297.1]

This is Escherichia coli NCTC9702.